EMBL GEMs Facklamia ignava CCUG 37419, a genome-scale metabolic model of Facklamia ignava CCUG 37419: subsystems with one or two reactions
The model file names no subsystems; reactions are grouped by the subsystem or pathway that their identifiers have in BiGG, VMH, KEGG or MetaCyc, so a group may be only a fragment of its pathway.

Benzoate degradation
- Coenzyme A + 3-Oxoadipyl-CoA => Acetyl-CoA + Succinyl-CoA in the cytosol. 3-oxoadipyl-CoA thiolase (EC 2.3.1.174), encoded by WP_006701805.1.

Tyrosine metabolism
- 5-Carboxymethyl-2-hydroxymuconate => 5-Carboxy-2-oxohept-3-enedioate in the cytosol. 5 carboxymethyl 2 hydroxymuconate delta isomerase (EC 5.3.3.10), no gene assigned.

Nucleotides
- DAMP + DATP <=> 2 DADP in the cytosol. Adenylate kinase (d form), encoded by WP_006700873.1.
- CMP + CTP <=> 2 CDP in the cytosol. Adenylate kinase, no gene assigned.

Thiamine metabolism
- 5-amino-1-(5-phospho-D-ribosyl)imidazole + 2 H+ => 4-Amino-5-hydroxymethyl-2-methylpyrimidine + Glycolaldehyde + Phosphate in the cytosol. 4 amino 5 hydroxymethyl 2 methylpyrimidine synthetase, no gene assigned.

IMP Biosynthesis
- 5-amino-1-(5-phospho-D-ribosyl)imidazole + CO2 <=> 5-amino-1-(5-phospho-D-ribosyl)imidazole-4-carboxylate + H+ in the cytosol. Phosphoribosylaminoimidazole carboxylase (EC 4.1.1.21), encoded by WP_006701902.1.

Glycerolipid metabolism
- D-Glyceraldehyde + H+ + Nicotinamide adenine dinucleotide phosphate - reduced => Glycerol + Nicotinamide adenine dinucleotide phosphate in the cytosol. Alcohol dehydrogenase  glycerol  NADP (EC 1.1.1.72), encoded by WP_006701016.1.

Purine metabolism
- Allantoin [extracellular space] + H+ [extracellular space] <=> Allantoin [cytosol] + H+ [cytosol]. Allantoin transport in via proton symport, encoded by WP_006701595.1.
- ATP + IDP => ADP + ITP in the cytosol. Nucleoside diphosphate kinase  ATPIDP (EC 2.7.4.6), no gene assigned.

ATP-driven transport
- ATP [cytosol] + H2O [cytosol] + L-Arginine [extracellular space] => ADP [cytosol] + L-Arginine [cytosol] + H+ [cytosol] + Phosphate [cytosol]. L-arginine transport via ABC system (EC 3.6.3.21), no gene assigned.
- ATP [cytosol] + H2O [cytosol] + L-Threonine [extracellular space] => ADP [cytosol] + H+ [cytosol] + Phosphate [cytosol] + L-Threonine [cytosol]. L-threonine transport via ABC system, encoded by WP_006701939.1 and WP_006701941.1 and WP_006701942.1 and WP_006701943.1 and WP_006701944.1.

ARG transport
- Ornithine [cytosol] + L-Arginine [extracellular space] <=> L-Arginine [cytosol] + Ornithine [extracellular space]. Arginine/ornithine antiporter, no gene assigned.

Aromatic Compound degradation
- ATP + Coenzyme A + 4 H+ + Benzoate => AMP + Diphosphate + Benzoyl-CoA in the cytosol. Benzoate CoA ligase (EC 6.2.1.25), no gene assigned.
- Coenzyme A + 4 H+ + O-Succinylbenzoyl-CoA <=> Succinyl-CoA + Benzoyl-CoA in the cytosol. Benzoylsuccinyl-CoA thiolase, no gene assigned.

Nitrogen metabolism
- ATP + CO2 + Ammonium <=> ADP + Carbamoyl phosphate + 2 H+ in the cytosol. Carbamate kinase (EC 2.7.2.2), encoded by WP_006701247.1.
- 3 Menaquinol 8 [cytosol] + 2 H+ [periplasm] + Nitrite [periplasm] => 3 Menaquinone 8 [cytosol] + 2 H2O [periplasm] + Ammonium [periplasm]. Nitrite Reductase (Menaquinole-8, periplasm), no gene assigned.

Secondary transporters
- H+ [extracellular space] + Chorismate [extracellular space] <=> Chorismate [cytosol] + H+ [cytosol]. Chorismate transport inout via proton symport, no gene assigned.
- 2-Dehydro-3-deoxy-D-gluconate [extracellular space] + H+ [extracellular space] <=> 2-Dehydro-3-deoxy-D-gluconate [cytosol] + H+ [cytosol]. 2-dehydro-3-deoxy-D-gluconate transport via proton symport, reversible, encoded by WP_006701799.1.

Other Amino Acid Metabolism
- D-Alanine + H2O + O2 => Hydrogen peroxide + Ammonium + Pyruvate in the cytosol. D amino acid oxidase (EC 1.4.3.3), encoded by WP_006701699.1.

Lysine biosynthesis
- 2,3-Dihydrodipicolinate + H+ + Nicotinamide adenine dinucleotide - reduced <=> Nicotinamide adenine dinucleotide + 2,3,4,5-Tetrahydrodipicolinate in the cytosol. Dihydrodipicolinate reductase (NADH) reversible (EC 1.3.1.26), no gene assigned.

Folate biosynthesis
- Dihydroneopterin => Glycolaldehyde + 2 Amino 4 hydroxy 6 hydroxymethyl 7 8 dihydropteridine in the cytosol. Dihydroneopterin aldolase, encoded by WP_006701175.1 or WP_006701176.1.
- Chorismate + Ammonium => 4-amino-4-deoxychorismate + H2O in the cytosol. PABB (EC 2.6.1.85), no gene assigned.

Phenylacetyl-CoA pathway
- Coenzyme A + 2 H2O + 1,2-Dihydroxy-1,2-dihydrophenylacetyl-CoA => (3S)-3-Hydroxyadipyl-CoA + Acetyl-CoA + H+ + H2 in the cytosol. 1,2-Dihydroxy-1,2-dihydrophenylacetyl-CoA Hydratase/Isomerase/Ketothiolase complex, no gene assigned.

Polyprenyl Metabolism
- Farnesyl diphosphate + 7 Isopentenyl diphosphate => 7 Diphosphate + All trans Decaprenyl diphosphate in the cytosol. Decaprenyl synthase (EC 2.5.1.91), no gene assigned.
- Isopentenyl diphosphate + All trans Decaprenyl diphosphate => Diphosphate + Undecaprenyl diphosphate in the cytosol. Undecaprenyl-diphosphate synthase, encoded by WP_006701180.1.

Fructose and mannose metabolism
- D-Fructose 1-phosphate <=> Dihydroxyacetone phosphate + D-Glyceraldehyde in the cytosol. D Fructose 1 phosphate D glyceraldehyde 3 phosphate lyase (EC 4.1.2.13), encoded by WP_006700750.1.

Phosphate and sulfur
- O2 + Ethanesulfonate + Flavin mononucleotide reduced => Acetaldehyde + FMN + H+ + H2O + Sulfite in the cytosol. FMN dependent monooxygenase  ethanesulfonate, no gene assigned.

Membrane bioenergetics
- FMN + H+ + Nicotinamide adenine dinucleotide phosphate - reduced => Nicotinamide adenine dinucleotide phosphate + Flavin mononucleotide reduced in the cytosol. FMN reductase  NADPH dependent, encoded by WP_006701510.1.

Citric Acid Cycle
- Fumarate + H2O <=> L-Malate in the cytosol. Fumarase (EC 4.2.1.2), encoded by WP_006701489.1.

Glycine, serine and threonine metabolism
- Glycine + H+ + Lipoylprotein => CO2 + S Aminomethyldihydrolipoylprotein in the cytosol. Glycine-cleavage complex (EC 1.4.4.2), encoded by WP_006702041.1 and WP_006702042.1.

One carbon pool by folate
- 5,6,7,8-Tetrahydrofolate + S Aminomethyldihydrolipoylprotein => 5,10-Methylenetetrahydrofolate + Ammonium + Dihydrolipolprotein in the cytosol. Glycine cleavage complex (EC 2.1.2.10), encoded by WP_006702039.1 or (WP_006702039.1 and WP_006702040.1).

DGLU transport
- H+ [extracellular space] + D-Glutamate [extracellular space] => D-Glutamate [cytosol] + H+ [cytosol]. D glutamate transport in via proton symport, no gene assigned.

Glyoxylate and dicarboxylate metabolism
- Glycine + H2O + O2 => Glyoxylate + Hydrogen peroxide + Ammonium in the cytosol. Glycine oxidase (EC 1.4.3.19, 1.4.3.3), encoded by WP_006701699.1.
- Glyoxylate + L-Serine <=> Glycine + Hydroxypyruvate in the cytosol. Serine-glyoxilate aminotransferase (EC 2.6.1.45), no gene assigned.

Calvin cycle/Pentose phosphate pathway
- (R)-S-Lactoylglutathione <=> Reduced glutathione + Methylglyoxal in the cytosol. Glyoxalase I; Ni-dependent (EC 4.4.1.5), encoded by WP_006701023.1.

Central Metabolism
- Myo-Inositol + Nicotinamide adenine dinucleotide => H+ + Nicotinamide adenine dinucleotide - reduced + 2-Inosose in the cytosol. Inositol 2-dehydrogenase (EC 1.1.1.18), encoded by WP_006700992.1.
- ATP + Phosphate + Pyruvate => AMP + H+ + Phosphoenolpyruvate + Diphosphate in the cytosol. Pyruvate,phosphate dikinase. (EC 2.7.9.1), encoded by WP_006702090.1.

Starch and sucrose metabolism
- H2O + Maltose => 2 D-Glucose in the cytosol. Alpha glucosidase (EC 3.2.1.20), encoded by WP_006702096.1.

Anaplerotic Reactions
- L-Malate + Nicotinamide adenine dinucleotide => CO2 + Nicotinamide adenine dinucleotide - reduced + Pyruvate in the cytosol. Malic enzyme (NAD) (EC 1.1.1.39), encoded by WP_006701569.1.
- H2O + Diphosphate => H+ + 2 Phosphate in the cytosol. Inorganic diphosphatase (EC 3.6.1.1), encoded by WP_006701223.1.

Inositol phosphate metabolism
- D-Glucose 6-phosphate => 1D-myo-Inositol 1-phosphate in the cytosol. Myo Inositol 1 phosphate synthase (EC 5.5.1.4), no gene assigned.

Vitamins and Cofactor Biosynthesis
- Flavin adenine dinucleotide reduced + H+ + 5,10-Methylenetetrahydrofolate => 5-Methyltetrahydrofolate + Flavin adenine dinucleotide oxidized in the cytosol. 5,10-methylenetetrahydrofolate reductase (FADH2) (EC 1.7.99.5), no gene assigned.

Wood Ljungadhl Pathway
- H+ + 5,10-Methylenetetrahydrofolate + 2 Nicotinamide adenine dinucleotide - reduced + Ferredoxin (oxidized form 4:2) <=> 5-Methyltetrahydrofolate + 2 Nicotinamide adenine dinucleotide + Ferredoxin (reduced form 4:2) in the cytosol. 5,10-methylenetetrahydrofolate reductase (Ferredoxin) Electron bifurcating, no gene assigned.

Nicotinate and nicotinamide metabolism
- H+ + Nicotinate + 5-Phospho-alpha-D-ribose 1-diphosphate => Nicotinate D-ribonucleotide + Diphosphate in the cytosol. NAPRTase (EC 2.4.2.11), encoded by WP_006700730.1.

Histidine metabolism
- H2O + N-Formyl-L-glutamate => Formate + L-Glutamate + 2 H+ in the cytosol. N-Formyl-L-glutamate amidohydrolase (EC 3.5.1.68), no gene assigned.
- ATP + Alpha-D-Ribose 5-phosphate <=> AMP + H+ + 5-Phospho-alpha-D-ribose 1-diphosphate in the cytosol. Phosphoribosylpyrophosphate synthetase (EC 2.7.6.1), encoded by WP_006700727.1.

Biomass and maintenance functions
- ATP + H2O => ADP + H+ + Phosphate in the cytosol. Nucleoside-triphosphatase (ATP) (EC 3.6.4.9), encoded by WP_006701138.1 or WP_006701198.1 or WP_051007498.1.
- ATP + H2O => ADP + H+ + Phosphate in the cytosol. ATP maintenance requirement (EC 3.6.1.15, 3.6.1.3, 3.6.1.5), spontaneous (no gene).

Amino acids and related molecules
- N2-Acetyl-L-ornithine + L-Glutamate <=> N-Acetyl-L-glutamate + L Ornithine in the cytosol. Ornithine transacetylase (EC 2.3.1.35), no gene assigned.
- Carbamoyl phosphate + L Ornithine <=> L-Citrulline + H+ + Phosphate in the cytosol. Ornithine carbamoyltransferase (EC 2.1.3.3), no gene assigned.

Gluconeogenesis
- H+ + Pyruvate + Lipoamide => CO2 + S-Acetyldihydrolipoamide in the cytosol. Pyruvate dehydrogenase (lipoamide) (EC 1.2.4.1), no gene assigned.
- Coenzyme A + S-Acetyldihydrolipoamide <=> Acetyl-CoA + Dihydrolipoamide in the cytosol. Pyruvate dehydrogenase (dihydrolipoamide) reversible (EC 2.3.1.12), no gene assigned.

TCA cycle
- Nicotinamide adenine dinucleotide + Dihydrolipoamide => H+ + Nicotinamide adenine dinucleotide - reduced + Lipoamide in the cytosol. Pyruvate dehydrogenase (dihydrolipoamide dehydrogenase) reversible (EC 1.8.1.4), encoded by WP_006702204.1.

Phenylalanine metabolism
- H2 + O2 + Phenylacetyl-CoA => 1,2-Dihydroxy-1,2-dihydrophenylacetyl-CoA in the cytosol. Phenylacetyl-CoA oxygenase/reductase, no gene assigned.

Pentose and glucuronate interconversions
- ATP + D-Ribulose => ADP + H+ + D-Ribulose 5-phosphate in the cytosol. RBK Dr (EC 2.7.1.16, 2.7.1.47), encoded by WP_006701634.1.

Glycine, serine, alanine, and threonine metabolism
- L-Allo-threonine => Acetaldehyde + Glycine in the cytosol. L-allo-Threonine Aldolase (EC 4.1.2.5), encoded by WP_006701046.1.
- L-Threonine => Acetaldehyde + Glycine in the cytosol. Threonine aldolase (EC 4.1.2.5), encoded by WP_006701046.1.

Tryptophan metabolism
- 2-Oxoglutarate + L-Tryptophan <=> L-Glutamate + Indolepyruvate in the cytosol. Tryptophan transaminase (EC 2.6.1.27), encoded by WP_006701276.1 or WP_006701457.1.